Folate transport and metabolism - Pasteurella aerogenes
KEGG pathway paet04981
Organism: Pasteurella aerogenes (Prokaryotes > Bacteria > other Gammaproteobacteria > unclassified Pasteurellaceae)
Genes are placed on KEGG's reference pathway by orthology. The organism may not use every step.
Class: Organismal Systems > Digestive system

Genes:
  NCTC13378_00010: putative 5-formyltetrahydrofolate cyclo-ligase-family protein [K01934; EC 6.3.3.2]
  folA (NCTC13378_01517): dihydrofolate reductase [K00287; EC 1.5.1.3]
  glyA (NCTC13378_01124): serine hydroxymethyltransferase [K00600; EC 2.1.2.1]
  thyA (NCTC13378_01799): thymidylate synthase [K00560; EC 2.1.1.45]
  metH (NCTC13378_01667): Methionine synthase [K00548; EC 2.1.1.13]
